MapMan bin: Vesicle trafficking > endocytic trafficking > Retromer-mediated protein recycling > regulatory factor (SNX1)
Species: Beta vulgaris
Database: MapMan bin assignment (PLAZA 5.0)
Identifier: 22.4.2.2
Parent bin: Vesicle trafficking > endocytic trafficking > Retromer-mediated protein recycling

Genes assigned to this bin (1):
- EL10Ac7g16880
